Pathway: Nicotinate and nicotinamide metabolism - Desulfurella acetivorans
KEGG pathway dav00760
Organism: Desulfurella acetivorans (Prokaryotes > Bacteria > Campylobacterota > Desulfurella)
Genes are placed on KEGG's reference pathway by orthology. The organism may not use every step.
Class: Metabolism > Metabolism of cofactors and vitamins

[NAD biosynthesis, aspartate => quinolinate => NAD (module M00115, complete in this genome)]
1) L-Aspartate => Iminoaspartate. L-Aspartate + Oxygen <=> Iminoaspartate + Hydrogen peroxide (R00481, EC 1.4.3.16). Catalysed by L-aspartate oxidase: DESACE_07690.
2) Iminoaspartate => Quinolinate. Quinolinate + 2 H2O + Orthophosphate <=> Iminoaspartate + Glycerone phosphate (R04292, EC 2.5.1.72). Catalysed by quinolinate synthase: DESACE_02455.
3) Quinolinate => Nicotinate D-ribonucleotide. Nicotinate D-ribonucleotide + Diphosphate + CO2 <=> Quinolinate + 5-Phospho-alpha-D-ribose 1-diphosphate (R03348, EC 2.4.2.19). Catalysed by nicotinate-nucleotide pyrophosphorylase (carboxylating): DESACE_02460.
4) Nicotinate D-ribonucleotide <=> Deamino-NAD+. ATP + Nicotinate D-ribonucleotide <=> Diphosphate + Deamino-NAD+ (R03005, EC 2.7.7.18). Catalysed by nicotinate-nucleotide adenylyltransferase: DESACE_07300.
5) Deamino-NAD+ => NAD+. ATP + Deamino-NAD+ + Ammonia <=> AMP + Diphosphate + NAD+ (R00189, EC 6.3.1.5). Catalysed by NAD+ synthase: DESACE_02470.

[Further reactions]
- Nicotinate D-ribonucleotide <=> Nicotinate. Nicotinate D-ribonucleotide + Diphosphate + ADP + Orthophosphate <=> Nicotinate + 5-Phospho-alpha-D-ribose 1-diphosphate + ATP + H2O + H+ (R01724, EC 6.3.4.21). Catalysed by nicotinate phosphoribosyltransferase: DESACE_01215.
- Nicotinate D-ribonucleotide => Nicotinate D-ribonucleoside. Nicotinate D-ribonucleotide + H2O <=> Nicotinate D-ribonucleoside + Orthophosphate (R03346, EC 3.1.3.5). Catalysed by 5'/3'-nucleotidase: surE (DESACE_05710).
- Nicotinate D-ribonucleoside <=> Nicotinate. Nicotinate D-ribonucleoside + Orthophosphate <=> Nicotinate + alpha-D-Ribose 1-phosphate + H+ (R02295, EC 2.4.2.1). Catalysed by purine-nucleoside phosphorylase: DESACE_00155.
- Deamino-NAD+ => Nicotinate D-ribonucleotide. Deamino-NAD+ + H2O <=> AMP + Nicotinate D-ribonucleotide (R03004, EC 3.6.1.9). Catalysed by nucleoside triphosphate diphosphatase: mazG (DESACE_02705).
- Nicotinamide => Nicotinate. Nicotinamide + H2O <=> Nicotinate + Ammonia (R01268, EC 3.5.1.19). Catalysed by nicotinamidase/pyrazinamidase: DESACE_02695.
- NAD+ => Nicotinamide D-ribonucleotide. NAD+ + H2O <=> AMP + Nicotinamide D-ribonucleotide (R00103, EC 3.6.1.9). Catalysed by nucleoside triphosphate diphosphatase: mazG.
- Nicotinamide D-ribonucleotide <=> NAD+. ATP + Nicotinamide D-ribonucleotide <=> Diphosphate + NAD+ (R00137, EC 2.7.7.18). Catalysed by nicotinate-nucleotide adenylyltransferase: DESACE_07300.
- NAD+ => NADP+. ATP + NAD+ <=> ADP + NADP+ (R00104, EC 2.7.1.23). Catalysed by NAD+ kinase: DESACE_03820.
- NAD+ => Nicotinamide. NAD+ + Histone N6-acetyl-L-lysine + H2O <=> Nicotinamide + Histone-L-lysine + O-Acetyl-ADP-ribose + H+ (R10633, EC 2.3.1.286). Catalysed by NAD-dependent protein deacetylase/lipoamidase: DESACE_02475.
- NAD+ => Nicotinamide. NAD+ + Protein N6-acetyl-L-lysine + H2O <=> Nicotinamide + Protein lysine + O-Acetyl-ADP-ribose + H+ (R10634, EC 2.3.1.286). Catalysed by NAD-dependent protein deacetylase/lipoamidase: DESACE_02475.
- Nicotinamide D-ribonucleotide => Nicotinate D-ribonucleotide. Nicotinamide D-ribonucleotide + H2O <=> Nicotinate D-ribonucleotide + Ammonia (R02322, EC 3.5.1.42). Catalysed by nicotinamide-nucleotide amidase: DESACE_07365.
- Nicotinamide D-ribonucleotide => Nicotinamide-beta-riboside. Nicotinamide D-ribonucleotide + H2O <=> Nicotinamide-beta-riboside + Orthophosphate (R02323, EC 3.1.3.5). Catalysed by 5'/3'-nucleotidase: surE.
- Nicotinamide-beta-riboside <=> Nicotinamide. Nicotinamide-beta-riboside + Orthophosphate <=> Nicotinamide + alpha-D-Ribose 1-phosphate (R02294, EC 2.4.2.1). Catalysed by purine-nucleoside phosphorylase: DESACE_00155.

[Modules complete in this genome]
- NAD biosynthesis, aspartate => quinolinate => NAD (M00115)
